Organism: Oryza alta
Source: MapMan bin assignment (PLAZA 5.0)

Genes assigned to this bin (2):
- GWHGAZTO037303
- GWHGAZTO086158

MapMan bin: RNA processing > pre-mRNA splicing > spliceosome assembly and disassembly > RNA helicase activities > RNA helicase (Prp22)
Identifier: 16.2.7.1.7
Parent bin: RNA processing > pre-mRNA splicing > spliceosome assembly and disassembly > RNA helicase activities
